Organism: Pelotomaculum thermopropionicum SI. Proteins placed by automatic annotation (unreviewed entries).

Member: trehalose-phosphatase (EC 3.1.3.12). Genes: OtsB (PTH_0561, A5D4V5)
  alpha,alpha-trehalose 6-phosphate + H2O = alpha,alpha-trehalose + phosphate [RHEA:23420]
Other members. Genes: GlgB (PTH_1586, A5D1W2)

Pathway: trehalose biosynthesis (glycan biosynthesis) in Pelotomaculum thermopropionicum SI.
